Organism: Bombilactobacillus mellis. Proteins placed by automatic annotation (unreviewed entries).

Sub-pathway: alpha-ribazole from 5,6-dimethylbenzimidazole
Step 1 of 2: nicotinate-nucleotide--dimethylbenzimidazole phosphoribosyltransferase (EC 2.4.2.21). Genes: JG29_14200 (A0A0F4KPL3)
  5,6-dimethylbenzimidazole + nicotinate beta-D-ribonucleotide = alpha-ribazole 5'-phosphate + nicotinate + H(+) [RHEA:11196]

Pathway: alpha-ribazole biosynthesis (nucleoside biosynthesis) in Bombilactobacillus mellis.
